Pathway: Fatty acid biosynthesis - Bosea sp. PAMC 26642
KEGG pathway bop00061
Organism: Bosea sp. PAMC 26642 (Prokaryotes > Bacteria > Alphaproteobacteria > Allobosea)
Genes are placed on KEGG's reference pathway by orthology. The organism may not use every step.
Class: Metabolism > Lipid metabolism

Fatty acid biosynthesis, elongation (module M00083, complete in this genome)
1) Acetyl-[acyl-carrier protein] + Malonyl-[acyl-carrier protein] => Acetoacetyl-[acp]. Acetyl-[acyl-carrier protein] + Malonyl-[acyl-carrier protein] <=> Acetoacetyl-[acp] + CO2 + Acyl-carrier protein (R04355, EC 2.3.1.179, 2.3.1.41). Catalysed by 3-oxoacyl-[acyl-carrier-protein] synthase I: AXW83_24680; 3-oxoacyl-[acyl-carrier-protein] synthase II: AXW83_06960, AXW83_19040, AXW83_19045.
2) Acetoacetyl-[acp] <=> (3R)-3-Hydroxybutanoyl-[acyl-carrier protein]. (3R)-3-Hydroxybutanoyl-[acyl-carrier protein] + NADP+ <=> Acetoacetyl-[acp] + NADPH + H+ (R04533, EC 1.1.1.100). Catalysed by 3-oxoacyl-[acyl-carrier protein] reductase: AXW83_04955, AXW83_04980, AXW83_05460, AXW83_06950, AXW83_09835, fabG (AXW83_11750), AXW83_15330, AXW83_15605, AXW83_19050, AXW83_19815, AXW83_21370, AXW83_23785, AXW83_23895, AXW83_25630.
3) (3R)-3-Hydroxybutanoyl-[acyl-carrier protein] <=> But-2-enoyl-[acyl-carrier protein]. (3R)-3-Hydroxybutanoyl-[acyl-carrier protein] <=> But-2-enoyl-[acyl-carrier protein] + H2O (R04428, EC 4.2.1.59). Catalysed by 3-hydroxyacyl-[acyl-carrier protein] dehydratase / trans-2-decenoyl-[acyl-carrier protein] isomerase: AXW83_24675; 3-hydroxyacyl-[acyl-carrier-protein] dehydratase: AXW83_07120, AXW83_19035.
4) But-2-enoyl-[acyl-carrier protein] <=> Butyryl-[acp]. Butyryl-[acp] + NAD+ <=> But-2-enoyl-[acyl-carrier protein] + NADH + H+ (R04429, EC 1.3.1.9). Catalysed by enoyl-[acyl-carrier protein] reductase I: AXW83_13560, AXW83_21185, AXW83_24700. Alternatively: Butyryl-[acp] + NADP+ <=> But-2-enoyl-[acyl-carrier protein] + NADPH + H+ (R04430, EC 1.3.1.10). Catalysed by enoyl-[acyl-carrier protein] reductase I: AXW83_13560, AXW83_21185, AXW83_24700.
5) Butyryl-[acp] + Malonyl-[acyl-carrier protein] => 3-Oxohexanoyl-[acp]. Butyryl-[acp] + Malonyl-[acyl-carrier protein] <=> 3-Oxohexanoyl-[acp] + CO2 + Acyl-carrier protein (R04952, EC 2.3.1.179, 2.3.1.41). Catalysed by 3-oxoacyl-[acyl-carrier-protein] synthase I: AXW83_24680; 3-oxoacyl-[acyl-carrier-protein] synthase II: AXW83_06960, AXW83_19040, AXW83_19045.
6) 3-Oxohexanoyl-[acp] <=> (3R)-3-Hydroxyhexanoyl-[acyl-carrier protein]. (3R)-3-Hydroxyhexanoyl-[acyl-carrier protein] + NADP+ <=> 3-Oxohexanoyl-[acp] + NADPH + H+ (R04953, EC 1.1.1.100). Catalysed by 3-oxoacyl-[acyl-carrier protein] reductase: AXW83_04955, AXW83_04980, AXW83_05460, AXW83_06950, AXW83_09835, fabG, AXW83_15330, AXW83_15605, AXW83_19050, AXW83_19815, AXW83_21370, AXW83_23785, AXW83_23895, AXW83_25630.
7) (3R)-3-Hydroxyhexanoyl-[acyl-carrier protein] <=> trans-Hex-2-enoyl-[acp]. (3R)-3-Hydroxyhexanoyl-[acyl-carrier protein] <=> trans-Hex-2-enoyl-[acp] + H2O (R04954, EC 4.2.1.59). Catalysed by 3-hydroxyacyl-[acyl-carrier protein] dehydratase / trans-2-decenoyl-[acyl-carrier protein] isomerase: AXW83_24675; 3-hydroxyacyl-[acyl-carrier-protein] dehydratase: AXW83_07120, AXW83_19035.
8) trans-Hex-2-enoyl-[acp] <=> Hexanoyl-[acp]. Hexanoyl-[acp] + NAD+ <=> trans-Hex-2-enoyl-[acp] + NADH + H+ (R04955, EC 1.3.1.9). Catalysed by enoyl-[acyl-carrier protein] reductase I: AXW83_13560, AXW83_21185, AXW83_24700. Alternatively: Hexanoyl-[acp] + NADP+ <=> trans-Hex-2-enoyl-[acp] + NADPH + H+ (R04956, EC 1.3.1.10). Catalysed by enoyl-[acyl-carrier protein] reductase I: AXW83_13560, AXW83_21185, AXW83_24700.
9) Hexanoyl-[acp] + Malonyl-[acyl-carrier protein] => 3-Oxooctanoyl-[acp]. Hexanoyl-[acp] + Malonyl-[acyl-carrier protein] <=> 3-Oxooctanoyl-[acp] + CO2 + Acyl-carrier protein (R04957, EC 2.3.1.179, 2.3.1.41). Catalysed by 3-oxoacyl-[acyl-carrier-protein] synthase I: AXW83_24680; 3-oxoacyl-[acyl-carrier-protein] synthase II: AXW83_06960, AXW83_19040, AXW83_19045.
10) 3-Oxooctanoyl-[acp] <=> (3R)-3-Hydroxyoctanoyl-[acyl-carrier protein]. (3R)-3-Hydroxyoctanoyl-[acyl-carrier protein] + NADP+ <=> 3-Oxooctanoyl-[acp] + NADPH + H+ (R04536, EC 1.1.1.100). Catalysed by 3-oxoacyl-[acyl-carrier protein] reductase: AXW83_04955, AXW83_04980, AXW83_05460, AXW83_06950, AXW83_09835, fabG, AXW83_15330, AXW83_15605, AXW83_19050, AXW83_19815, AXW83_21370, AXW83_23785, AXW83_23895, AXW83_25630.
11) (3R)-3-Hydroxyoctanoyl-[acyl-carrier protein] <=> trans-Oct-2-enoyl-[acp]. (3R)-3-Hydroxyoctanoyl-[acyl-carrier protein] <=> trans-Oct-2-enoyl-[acp] + H2O (R04537, EC 4.2.1.59). Catalysed by 3-hydroxyacyl-[acyl-carrier protein] dehydratase / trans-2-decenoyl-[acyl-carrier protein] isomerase: AXW83_24675; 3-hydroxyacyl-[acyl-carrier-protein] dehydratase: AXW83_07120, AXW83_19035.
12) trans-Oct-2-enoyl-[acp] <=> Octanoyl-[acp]. Octanoyl-[acp] + NAD+ <=> trans-Oct-2-enoyl-[acp] + NADH + H+ (R04958, EC 1.3.1.9). Catalysed by enoyl-[acyl-carrier protein] reductase I: AXW83_13560, AXW83_21185, AXW83_24700. Alternatively: Octanoyl-[acp] + NADP+ <=> trans-Oct-2-enoyl-[acp] + NADPH + H+ (R04959, EC 1.3.1.10). Catalysed by enoyl-[acyl-carrier protein] reductase I: AXW83_13560, AXW83_21185, AXW83_24700.
13) Octanoyl-[acp] + Malonyl-[acyl-carrier protein] => 3-Oxodecanoyl-[acp]. Octanoyl-[acp] + Malonyl-[acyl-carrier protein] <=> 3-Oxodecanoyl-[acp] + CO2 + Acyl-carrier protein (R04960, EC 2.3.1.179, 2.3.1.41). Catalysed by 3-oxoacyl-[acyl-carrier-protein] synthase I: AXW83_24680; 3-oxoacyl-[acyl-carrier-protein] synthase II: AXW83_06960, AXW83_19040, AXW83_19045.
14) 3-Oxodecanoyl-[acp] <=> (3R)-3-Hydroxydecanoyl-[acyl-carrier protein]. (3R)-3-Hydroxydecanoyl-[acyl-carrier protein] + NADP+ <=> 3-Oxodecanoyl-[acp] + NADPH (R04534, EC 1.1.1.100). Catalysed by 3-oxoacyl-[acyl-carrier protein] reductase: AXW83_04955, AXW83_04980, AXW83_05460, AXW83_06950, AXW83_09835, fabG, AXW83_15330, AXW83_15605, AXW83_19050, AXW83_19815, AXW83_21370, AXW83_23785, AXW83_23895, AXW83_25630.
15) (3R)-3-Hydroxydecanoyl-[acyl-carrier protein] <=> trans-Dec-2-enoyl-[acp]. (3R)-3-Hydroxydecanoyl-[acyl-carrier protein] <=> trans-Dec-2-enoyl-[acp] + H2O (R04535, EC 4.2.1.59). Catalysed by 3-hydroxyacyl-[acyl-carrier protein] dehydratase / trans-2-decenoyl-[acyl-carrier protein] isomerase: AXW83_24675; 3-hydroxyacyl-[acyl-carrier-protein] dehydratase: AXW83_07120, AXW83_19035.
16) trans-Dec-2-enoyl-[acp] <=> Decanoyl-[acp]. Decanoyl-[acp] + NAD+ <=> trans-Dec-2-enoyl-[acp] + NADH + H+ (R04961, EC 1.3.1.9). Catalysed by enoyl-[acyl-carrier protein] reductase I: AXW83_13560, AXW83_21185, AXW83_24700. Alternatively: Decanoyl-[acp] + NADP+ <=> trans-Dec-2-enoyl-[acp] + NADPH + H+ (R04962, EC 1.3.1.10). Catalysed by enoyl-[acyl-carrier protein] reductase I: AXW83_13560, AXW83_21185, AXW83_24700.
17) Decanoyl-[acp] + Malonyl-[acyl-carrier protein] => 3-Oxododecanoyl-[acp]. Decanoyl-[acp] + Malonyl-[acyl-carrier protein] <=> 3-Oxododecanoyl-[acp] + CO2 + Acyl-carrier protein (R04963, EC 2.3.1.179, 2.3.1.41). Catalysed by 3-oxoacyl-[acyl-carrier-protein] synthase I: AXW83_24680; 3-oxoacyl-[acyl-carrier-protein] synthase II: AXW83_06960, AXW83_19040, AXW83_19045.
18) 3-Oxododecanoyl-[acp] <=> (3R)-3-Hydroxydodecanoyl-[acyl-carrier protein]. (3R)-3-Hydroxydodecanoyl-[acyl-carrier protein] + NADP+ <=> 3-Oxododecanoyl-[acp] + NADPH + H+ (R04964, EC 1.1.1.100). Catalysed by 3-oxoacyl-[acyl-carrier protein] reductase: AXW83_04955, AXW83_04980, AXW83_05460, AXW83_06950, AXW83_09835, fabG, AXW83_15330, AXW83_15605, AXW83_19050, AXW83_19815, AXW83_21370, AXW83_23785, AXW83_23895, AXW83_25630.
19) (3R)-3-Hydroxydodecanoyl-[acyl-carrier protein] <=> trans-Dodec-2-enoyl-[acp]. (3R)-3-Hydroxydodecanoyl-[acyl-carrier protein] <=> trans-Dodec-2-enoyl-[acp] + H2O (R04965, EC 4.2.1.59). Catalysed by 3-hydroxyacyl-[acyl-carrier protein] dehydratase / trans-2-decenoyl-[acyl-carrier protein] isomerase: AXW83_24675; 3-hydroxyacyl-[acyl-carrier-protein] dehydratase: AXW83_07120, AXW83_19035.
20) trans-Dodec-2-enoyl-[acp] <=> Dodecanoyl-[acyl-carrier protein]. Dodecanoyl-[acyl-carrier protein] + NAD+ <=> trans-Dodec-2-enoyl-[acp] + NADH + H+ (R04724, EC 1.3.1.9). Catalysed by enoyl-[acyl-carrier protein] reductase I: AXW83_13560, AXW83_21185, AXW83_24700. Alternatively: Dodecanoyl-[acyl-carrier protein] + NADP+ <=> trans-Dodec-2-enoyl-[acp] + NADPH + H+ (R04725, EC 1.3.1.10). Catalysed by enoyl-[acyl-carrier protein] reductase I: AXW83_13560, AXW83_21185, AXW83_24700.
21) Dodecanoyl-[acyl-carrier protein] + Malonyl-[acyl-carrier protein] => 3-Oxotetradecanoyl-[acp]. Dodecanoyl-[acyl-carrier protein] + Malonyl-[acyl-carrier protein] <=> 3-Oxotetradecanoyl-[acp] + CO2 + Acyl-carrier protein (R04726, EC 2.3.1.179, 2.3.1.41). Catalysed by 3-oxoacyl-[acyl-carrier-protein] synthase I: AXW83_24680; 3-oxoacyl-[acyl-carrier-protein] synthase II: AXW83_06960, AXW83_19040, AXW83_19045.
22) 3-Oxotetradecanoyl-[acp] <=> (3R)-3-Hydroxytetradecanoyl-[acyl-carrier protein]. (3R)-3-Hydroxytetradecanoyl-[acyl-carrier protein] + NADP+ <=> 3-Oxotetradecanoyl-[acp] + NADPH + H+ (R04566, EC 1.1.1.100). Catalysed by 3-oxoacyl-[acyl-carrier protein] reductase: AXW83_04955, AXW83_04980, AXW83_05460, AXW83_06950, AXW83_09835, fabG, AXW83_15330, AXW83_15605, AXW83_19050, AXW83_19815, AXW83_21370, AXW83_23785, AXW83_23895, AXW83_25630.
23) (3R)-3-Hydroxytetradecanoyl-[acyl-carrier protein] <=> trans-Tetradec-2-enoyl-[acp]. (3R)-3-Hydroxytetradecanoyl-[acyl-carrier protein] <=> trans-Tetradec-2-enoyl-[acp] + H2O (R04568, EC 4.2.1.59). Catalysed by 3-hydroxyacyl-[acyl-carrier protein] dehydratase / trans-2-decenoyl-[acyl-carrier protein] isomerase: AXW83_24675; 3-hydroxyacyl-[acyl-carrier-protein] dehydratase: AXW83_07120, AXW83_19035.
24) trans-Tetradec-2-enoyl-[acp] <=> Tetradecanoyl-[acp]. Tetradecanoyl-[acp] + NAD+ <=> trans-Tetradec-2-enoyl-[acp] + NADH + H+ (R04966, EC 1.3.1.9). Catalysed by enoyl-[acyl-carrier protein] reductase I: AXW83_13560, AXW83_21185, AXW83_24700. Alternatively: Tetradecanoyl-[acp] + NADP+ <=> trans-Tetradec-2-enoyl-[acp] + NADPH + H+ (R04967, EC 1.3.1.10). Catalysed by enoyl-[acyl-carrier protein] reductase I: AXW83_13560, AXW83_21185, AXW83_24700.
25) Tetradecanoyl-[acp] + Malonyl-[acyl-carrier protein] => 3-Oxohexadecanoyl-[acp]. Tetradecanoyl-[acp] + Malonyl-[acyl-carrier protein] <=> 3-Oxohexadecanoyl-[acp] + CO2 + Acyl-carrier protein (R04968, EC 2.3.1.179, 2.3.1.41). Catalysed by 3-oxoacyl-[acyl-carrier-protein] synthase I: AXW83_24680; 3-oxoacyl-[acyl-carrier-protein] synthase II: AXW83_06960, AXW83_19040, AXW83_19045.
26) 3-Oxohexadecanoyl-[acp] <=> (3R)-3-Hydroxypalmitoyl-[acyl-carrier protein]. (3R)-3-Hydroxypalmitoyl-[acyl-carrier protein] + NADP+ <=> 3-Oxohexadecanoyl-[acp] + NADPH + H+ (R04543, EC 1.1.1.100). Catalysed by 3-oxoacyl-[acyl-carrier protein] reductase: AXW83_04955, AXW83_04980, AXW83_05460, AXW83_06950, AXW83_09835, fabG, AXW83_15330, AXW83_15605, AXW83_19050, AXW83_19815, AXW83_21370, AXW83_23785, AXW83_23895, AXW83_25630.
27) (3R)-3-Hydroxypalmitoyl-[acyl-carrier protein] <=> trans-Hexadec-2-enoyl-[acp]. (3R)-3-Hydroxypalmitoyl-[acyl-carrier protein] <=> trans-Hexadec-2-enoyl-[acp] + H2O (R04544, EC 4.2.1.59). Catalysed by 3-hydroxyacyl-[acyl-carrier protein] dehydratase / trans-2-decenoyl-[acyl-carrier protein] isomerase: AXW83_24675; 3-hydroxyacyl-[acyl-carrier-protein] dehydratase: AXW83_07120, AXW83_19035.
28) trans-Hexadec-2-enoyl-[acp] <=> Hexadecanoyl-[acp]. Hexadecanoyl-[acp] + NAD+ <=> trans-Hexadec-2-enoyl-[acp] + NADH + H+ (R04969, EC 1.3.1.9). Catalysed by enoyl-[acyl-carrier protein] reductase I: AXW83_13560, AXW83_21185, AXW83_24700. Alternatively: Hexadecanoyl-[acp] + NADP+ <=> trans-Hexadec-2-enoyl-[acp] + NADPH + H+ (R04970, EC 1.3.1.10). Catalysed by enoyl-[acyl-carrier protein] reductase I: AXW83_13560, AXW83_21185, AXW83_24700.

Fatty acid biosynthesis, initiation (module M00082, complete in this genome)
1) Acetyl-CoA <=> Malonyl-CoA. ATP + Acetyl-CoA + HCO3- <=> ADP + Orthophosphate + Malonyl-CoA (R00742, EC 6.4.1.2). Catalysed by acetyl-CoA carboxylase, biotin carboxylase subunit: AXW83_08115; acetyl-CoA carboxylase carboxyl transferase subunit alpha: AXW83_14590; acetyl-CoA carboxylase carboxyl transferase subunit beta: AXW83_20430; acetyl-CoA carboxylase biotin carboxyl carrier protein: AXW83_08110.
2) Malonyl-CoA => Malonyl-[acyl-carrier protein]. Malonyl-CoA + Acyl-carrier protein <=> CoA + Malonyl-[acyl-carrier protein] (R01626, EC 2.3.1.39). Catalysed by [acyl-carrier-protein] S-malonyltransferase: AXW83_06945.
3) From the substrate of step 1: Acetyl-CoA => Acetyl-[acyl-carrier protein]. Reaction R01624. No gene is listed for this step.
4) Acetyl-[acyl-carrier protein] + Malonyl-[acyl-carrier protein] => Acetoacetyl-[acp]. Reaction R04355 (AXW83_24680, AXW83_06960, AXW83_19040, AXW83_19045), as in step 1 of module M00083.
  Alternative to steps 3-4: Acetyl-CoA + Malonyl-[acyl-carrier protein] => Acetoacetyl-[acp]. Acetyl-CoA + Malonyl-[acyl-carrier protein] <=> Acetoacetyl-[acp] + CoA + CO2 (R10707, EC 2.3.1.180). Catalysed by 3-oxoacyl-[acyl-carrier-protein] synthase III: AXW83_03830.

Further reactions
  Hexadecanoic acid => Palmitoyl-CoA. ATP + Hexadecanoic acid + CoA <=> AMP + Palmitoyl-CoA + Diphosphate (R01280, EC 6.2.1.3). Catalysed by long-chain-fatty-acid---CoA ligase: AXW83_11205, AXW83_13320, AXW83_14530.
  Acyl-[acyl-carrier protein] + Malonyl-[acyl-carrier protein] => 3-Oxoacyl-[acyl-carrier protein]. Acyl-[acyl-carrier protein] + Malonyl-[acyl-carrier protein] <=> 3-Oxoacyl-[acyl-carrier protein] + CO2 + Acyl-carrier protein (R02768, EC 2.3.1.179, 2.3.1.41). Catalysed by 3-oxoacyl-[acyl-carrier-protein] synthase I: AXW83_24680; 3-oxoacyl-[acyl-carrier-protein] synthase II: AXW83_06960, AXW83_19040, AXW83_19045.
  3-Oxoacyl-[acyl-carrier protein] <=> (3R)-3-Hydroxyacyl-[acyl-carrier protein]. (3R)-3-Hydroxyacyl-[acyl-carrier protein] + NADP+ <=> 3-Oxoacyl-[acyl-carrier protein] + NADPH + H+ (R02767, EC 1.1.1.100). Catalysed by 3-oxoacyl-[acyl-carrier protein] reductase: AXW83_04955, AXW83_04980, AXW83_05460, AXW83_06950, AXW83_09835, fabG, AXW83_15330, AXW83_15605, AXW83_19050, AXW83_19815, AXW83_21370, AXW83_23785, AXW83_23895, AXW83_25630.
  (3R)-3-Hydroxyacyl-[acyl-carrier protein] <=> trans-2,3-Dehydroacyl-[acyl-carrier protein]. (3R)-3-Hydroxyacyl-[acyl-carrier protein] <=> trans-2,3-Dehydroacyl-[acyl-carrier protein] + H2O (R10208, EC 4.2.1.59). Catalysed by 3-hydroxyacyl-[acyl-carrier protein] dehydratase / trans-2-decenoyl-[acyl-carrier protein] isomerase: AXW83_24675; 3-hydroxyacyl-[acyl-carrier-protein] dehydratase: AXW83_07120, AXW83_19035.
  trans-2,3-Dehydroacyl-[acyl-carrier protein] <=> Acyl-[acyl-carrier protein]. Acyl-[acyl-carrier protein] + NAD+ <=> trans-2,3-Dehydroacyl-[acyl-carrier protein] + NADH + H+ (R01403, EC 1.3.1.9). Catalysed by enoyl-[acyl-carrier protein] reductase I: AXW83_13560, AXW83_21185, AXW83_24700.
  trans-2,3-Dehydroacyl-[acyl-carrier protein] <=> Acyl-[acyl-carrier protein]. Acyl-[acyl-carrier protein] + NADP+ <=> trans-2,3-Dehydroacyl-[acyl-carrier protein] + NADPH + H+ (R01404, EC 1.3.1.10). Catalysed by enoyl-[acyl-carrier protein] reductase I: AXW83_13560, AXW83_21185, AXW83_24700.
  Hexadecanoyl-[acp] + Malonyl-[acyl-carrier protein] => 3-Oxostearoyl-[acp]. Hexadecanoyl-[acp] + Malonyl-[acyl-carrier protein] <=> 3-Oxostearoyl-[acp] + Acyl-carrier protein + CO2 (R07762, EC 2.3.1.179, 2.3.1.41). Catalysed by 3-oxoacyl-[acyl-carrier-protein] synthase I: AXW83_24680; 3-oxoacyl-[acyl-carrier-protein] synthase II: AXW83_06960, AXW83_19040, AXW83_19045.
  3-Oxostearoyl-[acp] <=> (3R)-3-Hydroxyoctadecanoyl-[acyl-carrier protein]. 3-Oxostearoyl-[acp] + NADPH + H+ <=> (3R)-3-Hydroxyoctadecanoyl-[acyl-carrier protein] + NADP+ (R07763, EC 1.1.1.100). Catalysed by 3-oxoacyl-[acyl-carrier protein] reductase: AXW83_04955, AXW83_04980, AXW83_05460, AXW83_06950, AXW83_09835, fabG, AXW83_15330, AXW83_15605, AXW83_19050, AXW83_19815, AXW83_21370, AXW83_23785, AXW83_23895, AXW83_25630.
  (3R)-3-Hydroxyoctadecanoyl-[acyl-carrier protein] <=> (2E)-Octadecenoyl-[acp]. (3R)-3-Hydroxyoctadecanoyl-[acyl-carrier protein] <=> (2E)-Octadecenoyl-[acp] + H2O (R07764, EC 2.3.1.-, 4.2.1.-). Catalysed by 3-hydroxyacyl-[acyl-carrier-protein] dehydratase: AXW83_07120, AXW83_19035.
  (2E)-Octadecenoyl-[acp] <=> Octadecanoyl-[acyl-carrier protein]. (2E)-Octadecenoyl-[acp] + NADH + H+ <=> Octadecanoyl-[acyl-carrier protein] + NAD+ (R07765, EC 1.3.1.9). Catalysed by enoyl-[acyl-carrier protein] reductase I: AXW83_13560, AXW83_21185, AXW83_24700.
  trans-Dec-2-enoyl-[acp] <=> cis-Dec-3-enoyl-[acp] (R07639, EC 5.3.3.14). Catalysed by 3-hydroxyacyl-[acyl-carrier protein] dehydratase / trans-2-decenoyl-[acyl-carrier protein] isomerase: AXW83_24675.
  Long-chain fatty acid => Long-chain acyl-CoA. ATP + Long-chain fatty acid + CoA <=> AMP + Diphosphate + Long-chain acyl-CoA (R00390, EC 6.2.1.3). Catalysed by long-chain-fatty-acid---CoA ligase: AXW83_11205, AXW83_13320, AXW83_14530.

Compounds on the reference map, across all species
Acetyl-CoA; Malonyl-CoA; Palmitoyl-CoA; Acyl-[acyl-carrier protein]; Acyl-carrier protein; Hexadecanoic acid; Malonate; Long-chain fatty acid; 3-Oxoacyl-[acyl-carrier protein]; trans-2,3-Dehydroacyl-[acyl-carrier protein]; (9Z)-Octadecenoic acid; Oleoyl-[acyl-carrier protein]; Malonyl-[acyl-carrier protein]; (3R)-3-Hydroxyacyl-[acyl-carrier protein]; Octadecanoic acid; Decanoic acid; Dodecanoic acid; Long-chain acyl-CoA; Acetyl-[acyl-carrier protein]; Octadecanoyl-[acyl-carrier protein]; cis-Dec-3-enoyl-[acp]; But-2-enoyl-[acyl-carrier protein]; (3R)-3-Hydroxybutanoyl-[acyl-carrier protein]; (3R)-3-Hydroxydecanoyl-[acyl-carrier protein]; (3R)-3-Hydroxyoctanoyl-[acyl-carrier protein]; (3R)-3-Hydroxypalmitoyl-[acyl-carrier protein]; (3R)-3-Hydroxytetradecanoyl-[acyl-carrier protein]; Dodecanoyl-[acyl-carrier protein]; Acetoacetyl-[acp]; Butyryl-[acp]; 3-Oxohexanoyl-[acp]; (3R)-3-Hydroxyhexanoyl-[acyl-carrier protein]; trans-Hex-2-enoyl-[acp]; Hexanoyl-[acp]; 3-Oxooctanoyl-[acp]; trans-Oct-2-enoyl-[acp]; Octanoyl-[acp]; 3-Oxodecanoyl-[acp]; trans-Dec-2-enoyl-[acp]; Decanoyl-[acp]; 3-Oxododecanoyl-[acp]; (3R)-3-Hydroxydodecanoyl-[acyl-carrier protein]; trans-Dodec-2-enoyl-[acp]; 3-Oxotetradecanoyl-[acp]; trans-Tetradec-2-enoyl-[acp]; Tetradecanoyl-[acp]; 3-Oxohexadecanoyl-[acp]; trans-Hexadec-2-enoyl-[acp]; Hexadecanoyl-[acp]; Octanoic acid; Tetradecanoic acid; (9Z)-Hexadecenoic acid; 3-Oxostearoyl-[acp]; (3R)-3-Hydroxyoctadecanoyl-[acyl-carrier protein]; (2E)-Octadecenoyl-[acp]; Hexadecenoyl-[acyl-carrier protein]; Long-chain acyl-[acyl-carrier protein]; n-7 Unsaturated acyl-[acyl-carrier protein]

Modules complete in this genome
  beta-Oxidation, acyl-CoA synthesis (M00086)
  Fatty acid biosynthesis, initiation (M00082)
  Fatty acid biosynthesis, elongation (M00083)

Related pathways
  Citrate cycle (TCA cycle); Fatty acid degradation; Mycolic acid biosynthesis; beta-Alanine metabolism; Glycerolipid metabolism; Glycerophospholipid metabolism; Pyruvate metabolism; Lipoic acid metabolism
